# External stimuli response > light > UV-A/blue light > zeitlupe-mediated photoperception

Organism: Tarenaya hassleriana
Source: MapMan bin assignment (PLAZA 5.0)

External stimuli response > light > UV-A/blue light > zeitlupe-mediated photoperception > substrate adaptor of SCF E3 ubiquitin ligase complex (ADO) (4):
THA.LOC104807921, THA.LOC104813517, THA.LOC104820206, THA.LOC104821904

External stimuli response > light > UV-A/blue light > zeitlupe-mediated photoperception > regulator protein (GIGANTEA) (1):
- THA.LOC104810466

Identifier: 26.1.2.3
Parent bin: External stimuli response > light > UV-A/blue light
Child terms with annotated genes: External stimuli response > light > UV-A/blue light > zeitlupe-mediated photoperception > substrate adaptor of SCF E3 ubiquitin ligase complex (ADO) (4); External stimuli response > light > UV-A/blue light > zeitlupe-mediated photoperception > regulator protein (GIGANTEA) (1)
